Organism: Claviceps purpurea 20.1. Proteins placed by automatic annotation (unreviewed entries).

Sub-pathway: S-adenosyl-L-methionine from L-methionine
Step 1 of 1: methionine adenosyltransferase (EC 2.5.1.6). Genes: CPUR_04946 (M1W7K4)
  L-methionine + ATP + H2O = S-adenosyl-L-methionine + phosphate + diphosphate [RHEA:21080]

Not placed at a step:
Other members. Genes: CPUR_01214 (M1W2L8)

Pathway: S-adenosyl-L-methionine biosynthesis (amino-acid biosynthesis) in Claviceps purpurea 20.1.
